Organism: Arabidopsis thaliana
Source: MapMan bin assignment (MapMan store resource 532)

Component LSm1 (2):
LSM1B, LSM1A

Component LSm2 (1):
LSM2

Component LSm3 (2):
- LSM3A (Small nuclear ribonucleoprotein family protein)
- LSM3B (Small nuclear ribonucleoprotein family protein)

Component LSm4 (1):
- emb1644 (Small nuclear ribonucleoprotein family protein)

Component LSm5 (1):
- SAD1 (Small nuclear ribonucleoprotein family protein)

Component LSm6 (2):
LSM6A LSM6B

Component LSm7 (1):
EMB2816

Component LSm8 (1):
- LSM8 (Small nuclear ribonucleoprotein family protein)

MapMan bin: RNA processing > pre-RNA splicing > U2-type-intron-specific major spliceosome > U6-associated LSm accessory ribonucleoprotein complex
Identifier: 16.1.1.7
Parent bin: RNA processing > pre-RNA splicing > U2-type-intron-specific major spliceosome
Child terms with annotated genes: RNA processing > pre-RNA splicing > U2-type-intron-specific major spliceosome > U6-associated LSm accessory ribonucleoprotein complex > component LSm1 (2); RNA processing > pre-RNA splicing > U2-type-intron-specific major spliceosome > U6-associated LSm accessory ribonucleoprotein complex > component LSm2 (1); RNA processing > pre-RNA splicing > U2-type-intron-specific major spliceosome > U6-associated LSm accessory ribonucleoprotein complex > component LSm3 (2); RNA processing > pre-RNA splicing > U2-type-intron-specific major spliceosome > U6-associated LSm accessory ribonucleoprotein complex > component LSm4 (1); RNA processing > pre-RNA splicing > U2-type-intron-specific major spliceosome > U6-associated LSm accessory ribonucleoprotein complex > component LSm5 (1); RNA processing > pre-RNA splicing > U2-type-intron-specific major spliceosome > U6-associated LSm accessory ribonucleoprotein complex > component LSm6 (2); RNA processing > pre-RNA splicing > U2-type-intron-specific major spliceosome > U6-associated LSm accessory ribonucleoprotein complex > component LSm7 (1); RNA processing > pre-RNA splicing > U2-type-intron-specific major spliceosome > U6-associated LSm accessory ribonucleoprotein complex > component LSm8 (1)
